Pathway: Mycolic acid biosynthesis - Flavobacterium faecale
KEGG pathway ffa00074
Organism: Flavobacterium faecale (Prokaryotes > Bacteria > Bacteroidota > Flavobacterium)
Projected from a reference pathway through KEGG orthologs, so not all of it need apply to this organism.
Class: Metabolism > Lipid metabolism

[Reactions]
  Malonyl-CoA + Acyl-carrier protein => Malonyl-[acyl-carrier protein]. Malonyl-CoA + Acyl-carrier protein <=> CoA + Malonyl-[acyl-carrier protein] (R01626, EC 2.3.1.39). Catalysed by [acyl-carrier-protein] S-malonyltransferase: FFWV33_01415.

[Other genes on the map]
  FFWV33_09330: acyl carrier protein [K02078]
  FFWV33_16730: acyl carrier protein [K02078]
  FFWV33_05470: acyl carrier protein [K02078]
  FFWV33_04775: acyl-ACP desaturase [K03921; EC 1.14.19.2, 1.14.19.11, 1.14.19.26]
